Fatty acid oxidation in Roseburia faecis ERR2230155
Subsystem of AGORA2 Roseburia faecis ERR2230155, a genome-scale metabolic model of Roseburia faecis ERR2230155, version 2.01. It holds 10 reactions and 5 genes.

1. acetyl-CoA C-acyltransferase (butanoyl-CoA) (r), EC 2.3.1.16
   Acetyl-CoA + Butanoyl-CoA <=> 3-Oxohexanoyl-CoA + Coenzyme A  (cytosol)
   Genes: ERR2230155.contigs.RAST.CDS.3677 or ERR2230155.contigs.RAST.CDS.3677

2. acetyl-CoA C-acyltransferase (hexanoyl-CoA) (r), EC 2.3.1.16
   Acetyl-CoA + Hexanoyl-CoA (n-C6:0CoA) <=> 3-Oxooctanoyl-CoA + Coenzyme A  (cytosol)
   Genes: ERR2230155.contigs.RAST.CDS.3677

3. acetyl-CoA C-acyltransferase (octanoyl-CoA) (r), EC 2.3.1.16
   Acetyl-CoA + Octanoyl-CoA (n-C8:0CoA) <=> 3-Oxodecanoyl-CoA + Coenzyme A  (cytosol)
   Genes: ERR2230155.contigs.RAST.CDS.3677

4. acetyl-CoA C-acyltransferase (decanoyl-CoA) (r), EC 2.3.1.16
   Acetyl-CoA + Decanoyl-CoA (n-C10:0CoA) <=> 3-Oxododecanoyl-CoA + Coenzyme A  (cytosol)
   Genes: ERR2230155.contigs.RAST.CDS.3677

5. acetyl-CoA C-acyltransferase (dodecanoyl-CoA) (r), EC 2.3.1.16
   Acetyl-CoA + Dodecanoyl-CoA (n-C12:0CoA) <=> 3-Oxotetradecanoyl-CoA + Coenzyme A  (cytosol)
   Genes: ERR2230155.contigs.RAST.CDS.3677

6. acetyl-CoA C-acyltransferase (tetradecanoyl-CoA) (r), EC 2.3.1.16
   Acetyl-CoA + Tetradecanoyl-CoA (n-C14:0CoA) <=> 3-oxopalmitoyl-CoA(4-) + Coenzyme A  (cytosol)
   Genes: ERR2230155.contigs.RAST.CDS.3677

7. Acetyl Coenzyme A Carboxylase, EC 6.4.1.2
   Acetyl-CoA + ATP + Bicarbonate => ADP + proton + Malonyl-CoA + hydrogenphosphate  (cytosol)
   Genes: ERR2230155.contigs.RAST.CDS.1931

8. Malonyl Coenzyme A-Acp Transacylase, EC 2.3.1.85
   acyl carrier protein + Malonyl-CoA <=> Coenzyme A + Malonyl-[acyl-carrier protein]  (cytosol)
   Genes: ERR2230155.contigs.RAST.CDS.2664

9. Acetyl Coenzyme A Acp Transacylase, EC 2.3.1.38
   acyl carrier protein + Acetyl-CoA <=> Acetyl-ACP + Coenzyme A  (cytosol)
   Genes: ERR2230155.contigs.RAST.CDS.2659 and ERR2230155.contigs.RAST.CDS.2662

10. Palmitoyl Coenzyme A Hydrolase, EC 3.1.2.2
   Water + gamma-linolenoyl-CoA(4-) => Coenzyme A + proton + gamma-linolenate  (cytosol)

Genes: ERR2230155.contigs.RAST.CDS.3677, ERR2230155.contigs.RAST.CDS.1931, ERR2230155.contigs.RAST.CDS.2659, ERR2230155.contigs.RAST.CDS.2662, ERR2230155.contigs.RAST.CDS.2664